# RNA processing > pre-mRNA splicing > U2-type-intron-specific major spliceosome > U2 small nuclear ribonucleoprotein particle (snRNP) > pre-mRNA splicing factor (SPF30)

Organism: Eucalyptus grandis
Source: MapMan bin assignment (PLAZA 5.0)

Genes assigned to this bin (1):
- LOC104420030 (survival of motor neuron-related-splicing factor 30)

Identifier: 16.2.1.2.6
Parent bin: RNA processing > pre-mRNA splicing > U2-type-intron-specific major spliceosome > U2 small nuclear ribonucleoprotein particle (snRNP)
